# Peptidoglycan biosynthesis - Thalassomonas haliotis
KEGG pathway that00550
Organism: Thalassomonas haliotis (Prokaryotes > Bacteria > other Gammaproteobacteria > Thalassomonas)
Genes are placed on KEGG's reference pathway by orthology. The organism may not use every step.
Class: Metabolism > Glycan biosynthesis and metabolism

Peptidoglycan is a macromolecule made of long aminosugar strands cross-linked by short peptides. It forms the cell wall in bacteria surrounding the cytoplasmic membrane. The glycan strands are typically comprised of repeating N-acetylglucosamine (GlcNAc) and N-acetylmuramic acid (MurNAc) disaccharides. Each MurNAc is linked to a peptide of three to five amino acid residues. Disaccharide subunits are first assembled on the cytoplasmic side of the bacterial membrane on a polyisoprenoid anchor (lipid I and II). Polymerization of disaccharide subunits by transglycosylases and cross-linking of glycan strands by transpeptidases occur on the other side of the membrane. Bacterial cell wall biosynthesis inhibitors form a major class of antibiotics.

## Reactions
* UDP-N-acetyl-alpha-D-glucosamine => UDP-N-acetyl-3-(1-carboxyvinyl)-D-glucosamine. Phosphoenolpyruvate + UDP-N-acetyl-alpha-D-glucosamine <=> UDP-N-acetyl-3-(1-carboxyvinyl)-D-glucosamine + Orthophosphate (R00660, EC 2.5.1.7). Catalysed by UDP-N-acetylglucosamine 1-carboxyvinyltransferase: murA (H3N35_21905).
* UDP-N-acetyl-3-(1-carboxyvinyl)-D-glucosamine => UDP-N-acetylmuramate. UDP-N-acetylmuramate + NAD+ <=> UDP-N-acetyl-3-(1-carboxyvinyl)-D-glucosamine + NADH + H+ (R03191, EC 1.3.1.98). Catalysed by UDP-N-acetylmuramate dehydrogenase: murB (H3N35_25605).
* UDP-N-acetylmuramate => UDP-N-acetylmuramoyl-L-alanine. ATP + UDP-N-acetylmuramate + L-Alanine <=> ADP + Orthophosphate + UDP-N-acetylmuramoyl-L-alanine (R03193, EC 6.3.2.8). Catalysed by UDP-N-acetylmuramate--alanine ligase: murC (H3N35_23940).
* UDP-N-acetylmuramoyl-L-alanine => UDP-N-acetylmuramoyl-L-alanyl-D-glutamate. ATP + UDP-N-acetylmuramoyl-L-alanine + D-Glutamate <=> ADP + Orthophosphate + UDP-N-acetylmuramoyl-L-alanyl-D-glutamate (R02783, EC 6.3.2.9). Catalysed by UDP-N-acetylmuramoylalanine--D-glutamate ligase: H3N35_23955.
* UDP-N-acetylmuramoyl-L-alanyl-gamma-D-glutamyl-L-lysine + D-Alanyl-D-alanine => UDPMurNAc(oyl-L-Ala-D-gamma-Glu-L-Lys-D-Ala-D-Ala). ATP + UDP-N-acetylmuramoyl-L-alanyl-gamma-D-glutamyl-L-lysine + D-Alanyl-D-alanine <=> ADP + Orthophosphate + UDPMurNAc(oyl-L-Ala-D-gamma-Glu-L-Lys-D-Ala-D-Ala) (R04573, EC 6.3.2.10). Catalysed by UDP-N-acetylmuramoyl-tripeptide--D-alanyl-D-alanine ligase: murF (H3N35_23965).
* UDPMurNAc(oyl-L-Ala-D-gamma-Glu-L-Lys-D-Ala-D-Ala) + di-trans,poly-cis-Undecaprenyl phosphate => MurAc(oyl-L-Ala-D-gamma-Glu-L-Lys-D-Ala-D-Ala)-diphospho-undecaprenol. UDPMurNAc(oyl-L-Ala-D-gamma-Glu-L-Lys-D-Ala-D-Ala) + di-trans,poly-cis-Undecaprenyl phosphate <=> UMP + MurAc(oyl-L-Ala-D-gamma-Glu-L-Lys-D-Ala-D-Ala)-diphospho-undecaprenol (R05629, EC 2.7.8.13). Catalysed by phospho-N-acetylmuramoyl-pentapeptide-transferase: mraY (H3N35_23960).
* MurAc(oyl-L-Ala-D-gamma-Glu-L-Lys-D-Ala-D-Ala)-diphospho-undecaprenol => Undecaprenyl-diphospho-N-acetylmuramoyl-(N-acetylglucosamine)-L-alanyl-gamma-D-glutamyl-L-lysyl-D-alanyl-D-alanine. MurAc(oyl-L-Ala-D-gamma-Glu-L-Lys-D-Ala-D-Ala)-diphospho-undecaprenol + UDP-N-acetyl-alpha-D-glucosamine <=> Undecaprenyl-diphospho-N-acetylmuramoyl-(N-acetylglucosamine)-L-alanyl-gamma-D-glutamyl-L-lysyl-D-alanyl-D-alanine + UDP (R05662, EC 2.4.1.227). Catalysed by UDP-N-acetylglucosamine--N-acetylmuramyl-(pentapeptide) pyrophosphoryl-undecaprenol N-acetylglucosamine transferase: murG (H3N35_23945).
* UDP-N-acetylmuramoyl-L-alanyl-D-glutamate => UDP-N-acetylmuramoyl-L-alanyl-gamma-D-glutamyl-meso-2,6-diaminopimelate. ATP + UDP-N-acetylmuramoyl-L-alanyl-D-glutamate + meso-2,6-Diaminoheptanedioate <=> ADP + Orthophosphate + UDP-N-acetylmuramoyl-L-alanyl-gamma-D-glutamyl-meso-2,6-diaminopimelate (R02788, EC 6.3.2.13). Catalysed by UDP-N-acetylmuramoyl-L-alanyl-D-glutamate--2,6-diaminopimelate ligase: H3N35_23975.
* UDP-N-acetylmuramoyl-L-alanyl-gamma-D-glutamyl-meso-2,6-diaminopimelate + D-Alanyl-D-alanine => UDP-N-acetylmuramoyl-L-alanyl-D-glutamyl-6-carboxy-L-lysyl-D-alanyl-D-alanine. ATP + UDP-N-acetylmuramoyl-L-alanyl-gamma-D-glutamyl-meso-2,6-diaminopimelate + D-Alanyl-D-alanine <=> ADP + Orthophosphate + UDP-N-acetylmuramoyl-L-alanyl-D-glutamyl-6-carboxy-L-lysyl-D-alanyl-D-alanine (R04617, EC 6.3.2.10). Catalysed by UDP-N-acetylmuramoyl-tripeptide--D-alanyl-D-alanine ligase: murF.
* UDP-N-acetylmuramoyl-L-alanyl-D-glutamyl-6-carboxy-L-lysyl-D-alanyl-D-alanine + di-trans,poly-cis-Undecaprenyl phosphate => Undecaprenyl-diphospho-N-acetylmuramoyl-L-alanyl-D-glutamyl-meso-2,6-diaminopimeloyl-D-alanyl-D-alanine. UDP-N-acetylmuramoyl-L-alanyl-D-glutamyl-6-carboxy-L-lysyl-D-alanyl-D-alanine + di-trans,poly-cis-Undecaprenyl phosphate <=> UMP + Undecaprenyl-diphospho-N-acetylmuramoyl-L-alanyl-D-glutamyl-meso-2,6-diaminopimeloyl-D-alanyl-D-alanine (R05630, EC 2.7.8.13). Catalysed by phospho-N-acetylmuramoyl-pentapeptide-transferase: mraY.
* Undecaprenyl-diphospho-N-acetylmuramoyl-L-alanyl-D-glutamyl-meso-2,6-diaminopimeloyl-D-alanyl-D-alanine => Undecaprenyl-diphospho-N-acetylmuramoyl-(N-acetylglucosamine)-L-alanyl-D-glutamyl-meso-2,6-diaminopimeloyl-D-alanyl-D-alanine. Undecaprenyl-diphospho-N-acetylmuramoyl-L-alanyl-D-glutamyl-meso-2,6-diaminopimeloyl-D-alanyl-D-alanine + UDP-N-acetyl-alpha-D-glucosamine <=> Undecaprenyl-diphospho-N-acetylmuramoyl-(N-acetylglucosamine)-L-alanyl-D-glutamyl-meso-2,6-diaminopimeloyl-D-alanyl-D-alanine + UDP (R05032, EC 2.4.1.227). Catalysed by UDP-N-acetylglucosamine--N-acetylmuramyl-(pentapeptide) pyrophosphoryl-undecaprenol N-acetylglucosamine transferase: murG.
* UDP-N-acetyl-3-(1-carboxyvinyl)-D-glucosamine => UDP-N-acetylmuramate. UDP-N-acetylmuramate + NADP+ <=> UDP-N-acetyl-3-(1-carboxyvinyl)-D-glucosamine + NADPH + H+ (R03192, EC 1.3.1.98). Catalysed by UDP-N-acetylmuramate dehydrogenase: murB.
* D-Alanine <=> D-Alanyl-D-alanine. ATP + 2 D-Alanine <=> ADP + Orthophosphate + D-Alanyl-D-alanine (R01150, EC 6.3.2.4). Catalysed by D-alanine-D-alanine ligase: H3N35_23935.
* trans,trans-Farnesyl diphosphate => di-trans,poly-cis-Undecaprenyl diphosphate. trans,trans-Farnesyl diphosphate + 8 Isopentenyl diphosphate <=> di-trans,poly-cis-Undecaprenyl diphosphate + 8 Diphosphate (R06447, EC 2.5.1.31). Catalysed by undecaprenyl diphosphate synthase: uppS (H3N35_19470).
* di-trans,poly-cis-Undecaprenyl diphosphate => di-trans,poly-cis-Undecaprenyl phosphate. di-trans,poly-cis-Undecaprenyl diphosphate + H2O <=> di-trans,poly-cis-Undecaprenyl phosphate + Orthophosphate (R05627, EC 3.6.1.27). Catalysed by undecaprenyl-diphosphatase: H3N35_03980; undecaprenyl-diphosphatase: H3N35_05785.

## Other genes on the map
* H3N35_03145: penicillin-binding protein 1A [K05366; EC 2.4.99.28, 3.4.16.4]
* mrcB (H3N35_22500): penicillin-binding protein 1B [K05365; EC 2.4.99.28, 3.4.16.4]
* pbpC (H3N35_03800): penicillin-binding protein 1C [K05367; EC 2.4.99.28]
* ftsW (H3N35_23950): cell division protein FtsW [K03588; EC 2.4.99.28]
* rodA (H3N35_07850): rod shape-determining protein RodA [K05837; EC 2.4.99.28]
* mrdA (H3N35_07855): penicillin-binding protein 2 [K05515; EC 3.4.16.4]
* mrdA (H3N35_18455): penicillin-binding protein 2 [K05515; EC 3.4.16.4]
* H3N35_23980: peptidoglycan glycosyltransferase FtsI [K03587; EC 3.4.16.4]
* H3N35_07840: serine hydrolase [K07258; EC 3.4.16.4]
